Organism: Eucalyptus grandis
Source: MapMan bin assignment (MapMan 3, Phytozome 201)

Genes assigned to this bin (1):
- 24-epicastasterone

MapMan bin: hormone metabolism > brassinosteroid > synthesis-degradation
Identifier: 17.3.1.1003
Parent bin: hormone metabolism > brassinosteroid > synthesis-degradation
